heme b biosynthesis V (aerobic) in Pleurocladia lacustris
Subsystem of phaeogem Pleurocladia lacustris, a genome-scale metabolic model of Pleurocladia lacustris. It holds 3 reactions and 8 genes.

- protoheme + 2 H+ ⇌ Fe2+ + protoporphyrin IX in the cytosol. Protoporphyrin ferro-lyase, encoded by P_lacustris_contig165_4155_1.
- uroporphyrinogen-III + 4 H+ → coproporphyrinogen III + 4 CO2 in the cytosol. Uroporphyrinogen-III carboxy-lyase, encoded by (P_lacustris_contig117_1301_1) or (P_lacustris_contig117_1303_1) or (P_lacustris_contig1_33_1) or (P_lacustris_contig234_7007_1).
- coproporphyrinogen III + dioxygen + 2 H+ → protoporphyrinogen IX + 2 CO2 + 2 H2O in the cytosol. Coproporphyrinogen:oxygen oxidoreductase(decarboxylating), encoded by (P_lacustris_contig208_6042_1) or (P_lacustris_contig2259_6720_1) or (P_lacustris_contig1969_5565_1).

Genes: P_lacustris_contig165_4155_1, P_lacustris_contig208_6042_1, P_lacustris_contig2259_6720_1, P_lacustris_contig1969_5565_1, P_lacustris_contig117_1301_1, P_lacustris_contig117_1303_1, P_lacustris_contig1_33_1, P_lacustris_contig234_7007_1